Biotin biosynthesis in Lawsonella clevelandensis X1698

Genome GCF_001281505.1 (Actinomycetota); 6 of 8 orthologous groups present.

- UbiE, Ubiquinone/menaquinone biosynthesis C-methylase UbiE/MenG (COG2226): AL705_RS01500 (WP_237023745.1, 345 aa), AL705_RS01780 (WP_053961550.1, 287 aa), AL705_RS02535 (WP_053961667.1, 215 aa), AL705_RS03185 (WP_082345348.1, 230 aa), AL705_RS04505 (WP_053961999.1, 220 aa)
- BioF, 7-keto-8-aminopelargonate synthetase (COG0156; EC 2.3.1.47): AL705_RS06695 (WP_053962353.1, 387 aa)
  6-carboxyhexanoyl-[ACP] + L-alanine + H(+) = (8S)-8-amino-7-oxononanoate + holo-[ACP] + CO2
- BioA, Adenosylmethionine-8-amino-7-oxononanoate aminotransferase (COG0161; EC 2.6.1.62): AL705_RS07855 (WP_053962539.1, 454 aa)
  (8S)-8-amino-7-oxononanoate + S-adenosyl-L-methionine = S-adenosyl-4-methylsulfanyl-2-oxobutanoate + (7R,8S)-7,8-diammoniononanoate
- BioD, Dethiobiotin synthetase (COG0132; EC 6.3.3.3): AL705_RS07860 (WP_053962540.1, 268 aa)
  (7R,8S)-7,8-diammoniononanoate + CO2 + ATP = (4R,5S)-dethiobiotin + ADP + phosphate + 3 H(+)
- BioB, Biotin synthase (COG0502; EC 2.8.1.6): AL705_RS07870 (WP_082345537.1, 364 aa)
  (4R,5S)-dethiobiotin + (sulfur carrier)-SH + 2 reduced [2Fe-2S]-[ferredoxin] + 2 S-adenosyl-L-methionine = (sulfur carrier)-H + biotin + 2 5'-deoxyadenosine + 2 L-methionine + 2 oxidized [2Fe-2S]-[ferredoxin]
- BirA2, Biotin-protein ligase (COG0340; EC 6.3.4.15): AL705_RS06335 (WP_053962296.1, 302 aa)
  biotin + L-lysyl-[protein] + ATP = N(6)-biotinyl-L-lysyl-[protein] + AMP + diphosphate + H(+)
Not found in this genome: CypX (COG2124), BioW (COG1424)
